L-isoleucine biosynthesis in Penicillium nalgiovense

Class: Amino-acid biosynthesis. Proteins placed by automatic annotation (unreviewed entries).

Sub-pathway: 2-oxobutanoate from L-threonine
Step 1 of 1: threonine ammonia-lyase (EC 4.3.1.19). Genes: PENNAL_c0020G08783 (A0A1V6YHX7)
  L-threonine = 2-oxobutanoate + NH4(+) [RHEA:22108]

Sub-pathway: L-isoleucine from 2-oxobutanoate
Step 1 of 4: acetolactate synthase (EC 2.2.1.6). Genes: PENNAL_c0003G03302 (A0A1V6Z559)
  2 pyruvate + H(+) = (2S)-2-acetolactate + CO2 [RHEA:25249]
Step 2 of 4: ketol-acid reductoisomerase (NADP(+)) (EC 1.1.1.86); ketol-acid reductoisomerase [NAD(P)(+)] (EC 1.1.1.383). Genes: PENNAL_c0009G11258 (A0A1V6YVW2)
  (2R)-2,3-dihydroxy-3-methylbutanoate + NADP(+) = (2S)-2-acetolactate + NADPH + H(+) [RHEA:22068]
  (2R,3R)-2,3-dihydroxy-3-methylpentanoate + NADP(+) = (S)-2-ethyl-2-hydroxy-3-oxobutanoate + NADPH + H(+) [RHEA:13493]
Step 3 of 4: dihydroxy-acid dehydratase (EC 4.2.1.9). Genes: PENNAL_c0021G02700 (A0A1V6YFH1), PENNAL_c0014G06630 (A0A1V6YPI6)
  (2R)-2,3-dihydroxy-3-methylbutanoate = 3-methyl-2-oxobutanoate + H2O [RHEA:24809]
  (2R,3R)-2,3-dihydroxy-3-methylpentanoate = (S)-3-methyl-2-oxopentanoate + H2O [RHEA:27694]

Not placed at a step:
Other members. Genes: PENNAL_c0008G00659 (A0A1V6YWX4)
